# Arginine biosynthesis - Mycobacterium seoulense
KEGG pathway mseo00220
Organism: Mycobacterium seoulense (Prokaryotes > Bacteria > Actinomycetota > Mycobacterium)
The steps and any description are KEGG's general ones. This genome's genes are matched to them by orthology.
Class: Metabolism > Amino acid metabolism

[Ornithine-ammonia cycle (module M00978, complete in this genome)]
(1) Ammonia => L-Glutamine. ATP + L-Glutamate + Ammonia <=> ADP + Orthophosphate + L-Glutamine (R00253, EC 6.3.1.2). Catalysed by glutamine synthetase: glnA3 (MSEO_14700), glnA1 (MSEO_19090), glnA2 (MSEO_19140), glnN (MSEO_12320).
(2) L-Glutamine => Carbamoyl phosphate. 2 ATP + L-Glutamine + HCO3- + H2O <=> 2 ADP + Orthophosphate + L-Glutamate + Carbamoyl phosphate (R00575, EC 6.3.5.5). Catalysed by carbamoyl-phosphate synthase large subunit: carB (MSEO_08450); carbamoyl-phosphate synthase small subunit: carA (MSEO_08440).
(3) Carbamoyl phosphate => L-Citrulline. Carbamoyl phosphate + L-Ornithine <=> Orthophosphate + L-Citrulline (R01398, EC 2.1.3.3). Catalysed by ornithine carbamoyltransferase: argF (MSEO_11440).
(4) L-Citrulline => N-(L-Arginino)succinate. ATP + L-Citrulline + L-Aspartate <=> AMP + Diphosphate + N-(L-Arginino)succinate (R01954, EC 6.3.4.5). Catalysed by argininosuccinate synthase: argG (MSEO_11460).
(5) N-(L-Arginino)succinate => L-Arginine. N-(L-Arginino)succinate <=> Fumarate + L-Arginine (R01086, EC 4.3.2.1). Catalysed by argininosuccinate lyase: argH (MSEO_11470).
(6) L-Arginine => CO2 + Ammonia. L-Arginine + 2 H2O <=> L-Ornithine + CO2 + 2 Ammonia (R13308, EC 3.5.3.27). Catalysed by arginine dihydrolase: MSEO_21280.

[Ornithine biosynthesis, glutamate => ornithine (module M00028, complete in this genome)]
(1) L-Glutamate => N-Acetyl-L-glutamate. Acetyl-CoA + L-Glutamate <=> CoA + N-Acetyl-L-glutamate (R00259, EC 2.3.1.1). Catalysed by amino-acid N-acetyltransferase: MSEO_05920; glutamate N-acetyltransferase / amino-acid N-acetyltransferase: argJ (MSEO_11410); N-acetylglutamate synthase: MSEO_45560.
(2) N-Acetyl-L-glutamate => N-Acetyl-L-glutamate 5-phosphate. ATP + N-Acetyl-L-glutamate <=> ADP + N-Acetyl-L-glutamate 5-phosphate (R02649, EC 2.7.2.8). Catalysed by acetylglutamate kinase: argB (MSEO_11420).
(3) N-Acetyl-L-glutamate 5-phosphate => N-Acetyl-L-glutamate 5-semialdehyde. N-Acetyl-L-glutamate 5-semialdehyde + Orthophosphate + NADP+ <=> N-Acetyl-L-glutamate 5-phosphate + NADPH + H+ (R03443, EC 1.2.1.38). Catalysed by N-acetyl-gamma-glutamyl-phosphate reductase: argC (MSEO_11400).
(4) N-Acetyl-L-glutamate 5-semialdehyde => N-Acetylornithine. N-Acetylornithine + 2-Oxoglutarate <=> N-Acetyl-L-glutamate 5-semialdehyde + L-Glutamate (R02283, EC 2.6.1.11). Catalysed by acetylornithine/N-succinyldiaminopimelate aminotransferase: argD (MSEO_11430).
(5) N-Acetylornithine <=> L-Ornithine. N-Acetylornithine + L-Glutamate <=> L-Ornithine + N-Acetyl-L-glutamate (R02282, EC 2.3.1.35). Catalysed by glutamate N-acetyltransferase / amino-acid N-acetyltransferase: argJ.

[Further reactions]
- L-Glutamate <=> Ammonia. L-Glutamate + NAD+ + H2O <=> 2-Oxoglutarate + Ammonia + NADH + H+ (R00243, EC 1.4.1.2). Catalysed by glutamate dehydrogenase: gdh (MSEO_22890).
- L-Arginine <=> L-Citrulline. L-Arginine + H2O <=> L-Citrulline + Ammonia (R00552, EC 3.5.3.6). Catalysed by arginine deiminase: arcA (MSEO_28320).
- L-Glutamine => Ammonia. L-Glutamine + H2O <=> L-Glutamate + Ammonia (R00256, EC 3.5.1.2, 6.3.5.5). Catalysed by carbamoyl-phosphate synthase large subunit: carB; carbamoyl-phosphate synthase small subunit: carA; phosphoribosylformylglycinamidine synthase subunit PurQ / glutaminase: purQ (MSEO_33170).
- 2-Oxoglutarate => L-Glutamate. L-Alanine + 2-Oxoglutarate <=> Pyruvate + L-Glutamate (R00258, EC 2.6.1.2). Catalysed by alanine-synthesizing transaminase: aspC (MSEO_44600).

[Modules complete in this genome]
- Ornithine biosynthesis, glutamate => ornithine (M00028)
- Arginine biosynthesis, ornithine => arginine (M00844)
- Ornithine-ammonia cycle (M00978)
